EMBL GEMs Knoellia flava TL1: Transport, extracellular
Organism: Knoellia flava TL1
30 reactions and 18 genes.
The model file names no subsystems; reactions are grouped by the subsystem or pathway that their identifiers have in BiGG, VMH, KEGG or MetaCyc, so a group may be only a fragment of its pathway.

1. Acetaldehyde reversible transport (ACALDt)
   Acetaldehyde [extracellular space] <=> Acetaldehyde [cytosol]
   Genes: none (spontaneous)

2. D arabinose reversible transport (ARAB_Dt)
   D Arabinose [extracellular space] <=> D Arabinose [cytosol]

3. L arganine reversible transport via proton symport (ARGt2r)
   L-Arginine [extracellular space] + H+ [extracellular space] => L-Arginine [cytosol] + H+ [cytosol]
   Genes: WP_035945893.1

4. ARGtiDF (ARGt5r)
   L-Arginine [extracellular space] <=> L-Arginine [cytosol]
   Genes: WP_052116915.1

5. Choline transport via proton symport (CHLt2)
   Choline [extracellular space] + H+ [extracellular space] <=> Choline [cytosol] + H+ [cytosol]

6. CO2 transporter via diffusion (CO2t)
   CO2 [extracellular space] <=> CO2 [cytosol]
   Genes: none (spontaneous)

7. D lactate transport via proton symport (D_LACt2)
   H+ [extracellular space] + D-Lactate [extracellular space] <=> H+ [cytosol] + D-Lactate [cytosol]
   Genes: WP_035947361.1

8. Deoxyribose transport via ABC system (DRIBabc)
   ATP [cytosol] + H2O [cytosol] + Deoxyribose [extracellular space] => ADP [cytosol] + H+ [cytosol] + Phosphate [cytosol] + Deoxyribose [cytosol]

9. Ethanolamine transport via diffusion  extracellular (ETHAt)
   Ethanolamine [extracellular space] <=> Ethanolamine [cytosol]

10. Glyceraldehyde facilitated diffusion (GLYALDt)
   D-Glyceraldehyde [extracellular space] <=> D-Glyceraldehyde [cytosol]

11. Glycolate transport via proton symport, reversible (GLYCLTt2r)
   Glycolate [extracellular space] + H+ [extracellular space] <=> Glycolate [cytosol] + H+ [cytosol]
   Genes: WP_035947361.1

12. Guanine reversible transport via proton symport (GUAt2r)
   Guanine [extracellular space] + H+ [extracellular space] => Guanine [cytosol] + H+ [cytosol]
   Genes: WP_035949442.1

13. H2O transport via diffusion (H2Ot)
   H2O [extracellular space] <=> H2O [cytosol]
   Genes: WP_052116943.1 (can also be spontaneous)

14. H2St
   Hydrogen sulfide [extracellular space] <=> Hydrogen sulfide [cytosol]
   Genes: none (spontaneous)

15. Hypoxanthine reversible transport via proton symport (HXANt2r)
   H+ [extracellular space] + Hypoxanthine [extracellular space] => H+ [cytosol] + Hypoxanthine [cytosol]
   Genes: WP_035949442.1

16. Potassium reversible transport  via proton symport (Kt2r)
   H+ [extracellular space] + Potassium [extracellular space] => H+ [cytosol] + Potassium [cytosol]
   Genes: WP_035949182.1 or WP_052116897.1

17. Lactose transport via proton symport (LCTSt)
   H+ [extracellular space] + Lactose [extracellular space] <=> H+ [cytosol] + Lactose [cytosol]

18. L lactate reversible transport via proton symport (L_LACt2r)
   H+ [extracellular space] + L-Lactate [extracellular space] <=> H+ [cytosol] + L-Lactate [cytosol]
   Genes: WP_035947361.1

19. LYStiDF (LYSt5r)
   L-Lysine [extracellular space] <=> L-Lysine [cytosol]
   Genes: WP_052116915.1

20. Sodium proton antiporter  HNA is 11 (NAt3_1)
   Sodium [cytosol] + H+ [extracellular space] => H+ [cytosol] + Sodium [extracellular space]
   Genes: WP_035946302.1 or WP_035947325.1 or WP_035947327.1 or WP_084100203.1 or WP_084100233.1 or WP_084100437.1

21. Ammonia reversible transport (NH4t)
   Ammonium [extracellular space] <=> Ammonium [cytosol]
   Genes: WP_035946538.1 (can also be spontaneous)

22. O2 transport  diffusion (O2t)
   O2 [extracellular space] <=> O2 [cytosol]
   Genes: none (spontaneous)

23. Pantothenate reversible transport via proton symport (PNTOt2)
   H+ [extracellular space] + (R)-Pantothenate [extracellular space] <=> H+ [cytosol] + (R)-Pantothenate [cytosol]
   Genes: WP_035949051.1

24. L proline reversible transport via proton symport (PROt2r)
   H+ [extracellular space] + L-Proline [extracellular space] <=> H+ [cytosol] + L-Proline [cytosol]
   Genes: WP_035947060.1

25. Pyridoxine transport via diffusion (PYDXNtr)
   Pyridoxine [extracellular space] <=> Pyridoxine [cytosol]

26. Spermidine transport out via proton antiport (SPMDt3)
   Spermidine [cytosol] + H+ [extracellular space] => H+ [cytosol] + Spermidine [extracellular space]
   Genes: WP_035945576.1

27. Succinate transport via proton symport (SUCCt2r)
   H+ [extracellular space] + Succinate [extracellular space] <=> H+ [cytosol] + Succinate [cytosol]
   Genes: WP_035946450.1

28. Urea transport via facilitate diffusion (UREAt)
   Urea [extracellular space] <=> Urea [cytosol]

29. Ornithine transport via diffusion (ORNt)
   Ornithine [extracellular space] <=> Ornithine [cytosol]
   Genes: WP_052116915.1

30. Putrescine/ornithine antiporter (PTRCORNt7)
   Ornithine [cytosol] + Putrescine [extracellular space] <=> Putrescine [cytosol] + Ornithine [extracellular space]

Genes: WP_035945893.1, WP_052116915.1, WP_035947361.1, WP_035949442.1, WP_052116943.1, WP_035949182.1, WP_052116897.1, WP_035946302.1, WP_035947325.1, WP_035947327.1, WP_084100203.1, WP_084100233.1, WP_084100437.1, WP_035946538.1, WP_035949051.1, WP_035947060.1, WP_035945576.1, WP_035946450.1